Organism: Saccharomonospora marina XMU15. Proteins placed by automatic annotation (unreviewed entries).

Sub-pathway: dimethylallyl diphosphate from (2E)-4-hydroxy-3-methylbutenyl diphosphate
Step 1 of 1: 4-hydroxy-3-methylbut-2-enyl diphosphate reductase (EC 1.17.7.4). Genes: ispH (SacmaDRAFT_2677, H5X1Q5), ispH (SacmaDRAFT_4426, H5X9X4)
  isopentenyl diphosphate + 2 oxidized [2Fe-2S]-[ferredoxin] + H2O = (2E)-4-hydroxy-3-methylbut-2-enyl diphosphate + 2 reduced [2Fe-2S]-[ferredoxin] + 2 H(+) [RHEA:24488]
  dimethylallyl diphosphate + 2 oxidized [2Fe-2S]-[ferredoxin] + H2O = (2E)-4-hydroxy-3-methylbut-2-enyl diphosphate + 2 reduced [2Fe-2S]-[ferredoxin] + 2 H(+) [RHEA:24825]

Pathway: dimethylallyl diphosphate biosynthesis (isoprenoid biosynthesis) in Saccharomonospora marina XMU15.
